A KEGG organism pathway
Organism: Panthera tigris altaica (Amur tiger) (Eukaryotes > Animals > Mammals > Carnivora)
Projected from a reference pathway through KEGG orthologs, so not all of it need apply to this organism.

Genes
  POLR1A (102965012): RNA polymerase I subunit A [K02999; EC 2.7.7.6]
  POLR1B (102953405): RNA polymerase I subunit B [K03002; EC 2.7.7.6]
  TWISTNB (102961423): DNA-directed RNA polymerase I subunit RPA43 [K03004]
  POLR1E (102959039): DNA-directed RNA polymerase I subunit RPA49 [K03005]
  POLR2A (102963688): RNA polymerase II subunit A [K03006; EC 2.7.7.6]
  POLR2L (102957457): DNA-directed RNA polymerases I, II, and III subunit RPABC5 [K03007]
  POLR2J (102948583): DNA-directed RNA polymerase II subunit RPB11 [K03008]
  POLR2K (102964749): DNA-directed RNA polymerases I, II, and III subunit RPABC4 [K03009]
  POLR2B (102949543): RNA polymerase II subunit B [K03010; EC 2.7.7.6]
  POLR2C (102961698): DNA-directed RNA polymerase II subunit RPB3 [K03011]
  POLR2D (102961156): DNA-directed RNA polymerase II subunit RPB4 [K03012]
  POLR2E (102950238): DNA-directed RNA polymerases I, II, and III subunit RPABC1 [K03013]
  POLR2F (102971104): DNA-directed RNA polymerases I, II, and III subunit RPABC2 [K03014]
  POLR2G (102965909): DNA-directed RNA polymerase II subunit RPB7 [K03015]
  POLR2H (102968963): DNA-directed RNA polymerases I, II, and III subunit RPABC3 [K03016]
  POLR2I (102969140): DNA-directed RNA polymerase II subunit RPB9 [K03017]
  POLR3A (102972334): RNA polymerase III subunit A [K03018; EC 2.7.7.6]
  POLR3K (102971375): DNA-directed RNA polymerase III subunit RPC11 [K03019]
  POLR1D (102964472): DNA-directed RNA polymerases I and III subunit RPAC2 [K03020]
  POLR3B (102953569): RNA polymerase III subunit B [K03021; EC 2.7.7.6]
  POLR3H (102958913): DNA-directed RNA polymerase III subunit RPC8 [K03022]
  POLR3C (102962867): DNA-directed RNA polymerase III subunit RPC3 [K03023]
  POLR3G (102960996): DNA-directed RNA polymerase III subunit RPC7 [K03024]
  POLR3GL (102961150): DNA-directed RNA polymerase III subunit RPC7 [K03024]
  POLR3F (102956735): DNA-directed RNA polymerase III subunit RPC6 [K03025]
  POLR3D (102948776): DNA-directed RNA polymerase III subunit RPC4 [K03026]
  POLR1C (102957794): DNA-directed RNA polymerases I and III subunit RPAC1 [K03027]
  POLR3E (102956854): DNA-directed RNA polymerase III subunit RPC5 [K14721]
  POLR2M (102955423): DNA-directed RNA polymerase II subunit GRINL1A [K21987]
  CRCP (102963738): DNA-directed RNA polymerase III subunit RPC9 [K25304]
  CD3EAP (102972433): DNA-directed RNA polymerase I subunit RPA34 [K25436]

The pathway described above: RNA polymerase - Panthera tigris altaica (Amur tiger)
KEGG pathway ptg03020
Class: Genetic Information Processing > Transcription
